taurine and hypotaurine metabolic pathway
Pan paniscus, Rat Genome Database Pathway Ontology annotations

Those metabolic reactions involved in the synthesis, utilization and/or degradation of taurine and hypotaurine.

Identifier: PW:0000165
Parent terms: is a metabolic pathway of other amino acids
Evidence codes: ISO sequence orthology

Genes annotated directly: ISO from SMPDB (5):
ADO, CDO1, CSAD, GAD1, GGT6
